Exopolysaccharide biosynthesis - Priestia flexa
KEGG pathway bfx00543
Organism: Priestia flexa (Prokaryotes > Bacteria > Bacilli > Priestia)
Derived from the reference map by orthology, which does not show that the pathway is active here.
Class: Metabolism > Glycan biosynthesis and metabolism

Extracellular polysaccharides or exopolysaccharides (EPS) are diverse macromolecules synthesized by microorganisms and secreted into the surrounding environment. Major parts of biofilms for bacterial communities are formed by exopolysaccharides, such as colonic acid, alginate, Psl polysaccharide, poly-N-acetyl-glucosamine and vibrio polysaccharide. Other examples of EPSs include amylovoran and stewartan in plant-pathogenic bacteria, as well as industrially used xanthan.

Genes
- BC359_15455: hypothetical protein [K16703; EC 2.4.-.-]
- BC359_02105: undecaprenyl-phosphate alpha-N-acetylglucosaminyl 1-phosphate transferase [K02851; EC 2.7.8.33, 2.7.8.35]
- BC359_00415: serine O-acetyltransferase [K00640; EC 2.3.1.30]
